# Protein homeostasis > ubiquitin-proteasome system > membrane-associated protein degradation > CDC48-NPL4-UFD1 chaperone complex > component UFD1

Organism: Brassica napus
Source: MapMan bin assignment (PLAZA 5.0)

Genes assigned to this bin (6):
C04p50510 A04p22080 A09p58340 C04p58180 A04p16050 C08p41680

Identifier: 19.2.4.1.2
Parent bin: Protein homeostasis > ubiquitin-proteasome system > membrane-associated protein degradation > CDC48-NPL4-UFD1 chaperone complex
